# Phytohormones > jasmonic acid > perception and signal transduction > receptor complex > JAZ-type component

Organism: Arabidopsis thaliana
Source: MapMan bin assignment (Mercator4 X4, Ensembl Plants 39)

Genes assigned to this bin (2):
- JAZ1 (jasmonate-zim-domain protein 1)
- TIFY10B (TIFY domain/Divergent CCT motif family protein)

Identifier: 11.7.2.1.2
Parent bin: Phytohormones > jasmonic acid > perception and signal transduction > receptor complex
